SS18
Organism: Homo sapiens

Predicted complexes listed under this subunit:
- SS18, BRD9, BICRA [hu.MAP2]
- SS18, DPF1, BRD9, BICRA [hu.MAP]